Organism: Lupinus albus
Source: MapMan bin assignment (PLAZA 5.0)

Genes assigned to this bin (1):
- Lalb_Chr02g0152061

MapMan bin: Lipid metabolism > lipid degradation > glycerol metabolism > FAD-dependent glycerol-3-phosphate dehydrogenase
Identifier: 5.7.4.4
Parent bin: Lipid metabolism > lipid degradation > glycerol metabolism
